Protein pupylation in Micromonospora rosaria

Class: Protein modification. Proteins placed by automatic annotation (unreviewed entries).

Other members. Genes: pafA (AWW66_16565, A0A136PR34)
